One subsystem of Path2Models BMID000000141814, a genome-scale metabolic model of Trypanosoma brucei brucei (strain 927/4 GUTat10.1): 12 reactions and 4 genes.
The model assigns no subsystems; reactions are grouped by the KEGG pathway of their KEGG reaction, so a group may be only a fragment of its pathway. Arrows are two-way because the pipeline did not curate directions.

1. S-adenosyl-L-methionine:L-histidine N-methyltransferase, EC 2.1.1.-
   H(+) + S-adenosyl-L-homocysteine + N(pros)-methyl-L-histidine ⇌ L-histidine zwitterion + S-adenosyl-L-methionine  (intracellular)
   Genes: Tb10_389_0530 or Tb927_8_3130
   KEGG R01159

2. L-histidinal:NAD+ oxidoreductase, EC 1.1.1.23
   H2O + L-histidinal + NAD(+) ⇌ 2 H(+) + NADH(2-) + L-histidine zwitterion  (intracellular)
   KEGG R01163

3. Imidazole acetaldehyde:NAD+ oxidoreductase, EC 1.2.1.3
   2 H(+) + NADH(2-) + imidazole-4-acetate ⇌ imidazole-4-acetaldehyde + H2O + NAD(+)  (intracellular)
   Genes: Tb927_6_3050 or Tb927_6_4210
   KEGG R04065

4. L-Histidinol:NAD+ oxidoreductase, EC 1.1.1.23
   H(+) + NADH(2-) + L-histidinal ⇌ L-histidinol(1+) + NAD(+)  (intracellular)
   KEGG R03012

5. L-Histidinol-phosphate phosphohydrolase, EC 3.1.3.15
   L-histidinol(1+) + phosphate ⇌ L-histidinol phosphate(1-) + H2O  (intracellular)
   KEGG R03013

6. 5-Amino-2-oxopentanoate:2-oxoglutarate aminotransferase, EC 2.6.1.9
   3-(imidazol-4-yl)-2-oxopropyl phosphate(2-) + L-glutamate ⇌ L-histidinol phosphate(1-) + 2-oxoglutarate  (intracellular)
   KEGG R03243

7. 1-(5-phospho-D-ribosyl)-ATP:diphosphate phospho-alpha-D-ribosyl-transferase, EC 2.4.2.17
   ATP + 5-phosphoribosyl diphosphate ⇌ diphosphate(3-) + 1-(5-phospho-D-ribosyl)-ATP  (intracellular)
   KEGG R01071

8. Phosphoribosyl-ATP pyrophosphohydrolase, EC 3.6.1.31
   H(+) + diphosphate(3-) + 1-(5-phosphoribosyl)-5'-AMP ⇌ 1-(5-phospho-D-ribosyl)-ATP + H2O  (intracellular)
   KEGG R04035

9. 1-(5-phospho-D-ribosyl)-AMP 1,6-hydrolase, EC 3.5.4.19
   1-(5-phospho-D-ribosyl)-5-[(5-phospho-D-ribosylamino)methylideneamino]imidazole-4-carboxamide(4-) ⇌ 1-(5-phosphoribosyl)-5'-AMP + H2O  (intracellular)
   KEGG R04037

10. N-(5'-Phospho-D-ribosylformimino)-5-amino-1- (5''-phospho-D-ribosyl)-4-imidazolecarboxamide ketol-isomerase, EC 5.3.1.16
   1-(5-phospho-D-ribosyl)-5-[(5-phospho-D-ribosylamino)methylideneamino]imidazole-4-carboxamide(4-) ⇌ 5-[(5-phospho-1-deoxy-D-ribulos-1-ylimino)methylamino]-1-(5-phospho-D-ribosyl)imidazole-4-carboxamide  (intracellular)
   KEGG R04640

11. R04558, EC 2.4.2.-, 4.1.3.-
   H(+) + D-erythro-1-(imidazol-4-yl)glycerol 3-phosphate(2-) + 5-amino-1-(5-phospho-D-ribosyl)imidazole-4-carboxamide(2-) + L-glutamate ⇌ 5-[(5-phospho-1-deoxy-D-ribulos-1-ylimino)methylamino]-1-(5-phospho-D-ribosyl)imidazole-4-carboxamide + L-glutamine zwitterion  (intracellular)
   KEGG R04558

12. D-erythro-1-(Imidazol-4-yl)glycerol 3-phosphate hydro-lyase, EC 4.2.1.19
   3-(imidazol-4-yl)-2-oxopropyl phosphate(2-) + H2O ⇌ D-erythro-1-(imidazol-4-yl)glycerol 3-phosphate(2-)  (intracellular)
   KEGG R03457

Subsystem: Histidine metabolism